Citric Acid Cycle in Pseudoruegeria marinistellae SF 16
Subsystem of EMBL GEMs Pseudoruegeria marinistellae SF 16, a genome-scale metabolic model of Pseudoruegeria marinistellae SF 16. It holds 9 reactions and 15 genes.
The model file names no subsystems; reactions are grouped by the subsystem or pathway that their identifiers have in BiGG, VMH, KEGG or MetaCyc, so a group may be only a fragment of its pathway.

reaction | equation | compartment | EC | gene rule | PMID
AKGDb: Oxoglutarate dehydrogenase (dihydrolipoamide S-succinyltransferase) | CoA + S Succinyldihydrolipoamide => Succinyl-CoA + Dihydrolipoamide | cytosol | 2.3.1.61 | WP_068113921.1 or WP_068114106.1 | -
SUCOAS: Succinyl-CoA synthetase (ADP-forming) | ATP + CoA + Succinate <=> ADP + Phosphate + Succinyl-CoA | cytosol | 6.2.1.5 | (WP_068114114.1 and WP_068114122.1) or (WP_068114114.1 and WP_068116039.1) or (WP_068114114.1 and WP_068119509.1) or (WP_068114122.1 and WP_068116040.1) or (WP_068116039.1 and WP_068116040.1) | -
FUM: Fumarase | Fumarate + H2O <=> L-Malate | cytosol | 4.2.1.2 | WP_068115114.1 | -
MDH: Malate dehydrogenase | L-Malate + NAD+ <=> H+ + NADH + Oxaloacetate | cytosol | 1.1.1.37 | WP_068114127.1 | -
CS: Citrate synthase | Acetyl-CoA + H2O + Oxaloacetate => Citrate + CoA + H+ | cytosol | 2.3.3.3 | WP_068115476.1 or WP_068115891.1 | -
ACONT: Aconitase | Citrate <=> Isocitrate | cytosol | 4.2.1.3 | WP_068111433.1 or WP_068116020.1 | -
ACONTb: Aconitase (half-reaction B, Isocitrate hydro-lyase) | Cis-Aconitate + H2O <=> Isocitrate | cytosol | 4.2.1.3 | WP_068111433.1 or WP_068116020.1 | -
ICDHyr: Isocitrate dehydrogenase (NADP) | Isocitrate + NADP+ <=> 2-Oxoglutarate + CO2 + NADPH | cytosol | 1.1.1.42 | WP_068116448.1 or WP_078059281.1 | -
ACONTa: Aconitase (half-reaction A, Citrate hydro-lyase) | Citrate <=> Cis-Aconitate + H2O | cytosol | 4.2.1.3 | WP_068111433.1 or WP_068116020.1 | -

Genes: WP_068111433.1, WP_068116020.1, WP_068113921.1, WP_068114106.1, WP_068115476.1, WP_068115891.1, WP_068115114.1, WP_068116448.1, WP_078059281.1, WP_068114127.1, WP_068114114.1, WP_068114122.1, WP_068116039.1, WP_068119509.1, WP_068116040.1